Siroheme biosynthesis in Pseudomonas syringae pv. syringae B728a

Class: Porphyrin-containing compound metabolism. Proteins placed by automatic annotation (unreviewed entries).

Other members. Genes: Psyr_2098 (Q4ZUN1)
